phosphopantothenate biosynthesis I

Organism: Corchorus capsularis
Source: CcapsularisCyc enzyme list, placed on PMN pathways by enzyme name (computationally predicted pathway/genome database)

Steps:
1. a 5,10-methylenetetrahydrofolate + 3-methyl-2-oxobutanoate + H2O => 2-dehydropantoate + a tetrahydrofolate (EC 2.1.2.11; 3-CH3-2-OXOBUTANOATE-OH-CH3-XFER-RXN)
   enzyme: 3-methyl-2-oxobutanoate hydroxymethyltransferase, encoded by CCACVL1_21798
2. 2-dehydropantoate + NADPH + H+ => (R)-pantoate + NADP+ (EC 1.1.1.169; 2-DEHYDROPANTOATE-REDUCT-RXN)
   no enzyme is linked to this step in the database
3. β-alanine + (R)-pantoate + ATP => H+ + (R)-pantothenate + diphosphate + AMP (EC 6.3.2.1; PANTOATE-BETA-ALANINE-LIG-RXN)
   enzyme: pantothenate synthetase, encoded by CCACVL1_06368, CCACVL1_08124
4. (R)-pantothenate + ATP => H+ + (R)-4'-phosphopantothenate + ADP (EC 2.7.1.33; PANTOTHENATE-KIN-RXN)
   enzyme: pantothenate kinase, encoded by CCACVL1_14544, CCACVL1_24516

Genes (5): CCACVL1_21798, CCACVL1_06368, CCACVL1_08124, CCACVL1_14544, CCACVL1_24516

Identifier: PANTO-PWY
Synonyms: vitamin B5 biosynthesis
Pathway class: Phosphopantothenate Biosynthesis
Linked pathways: β-alanine -> β Alanine Biosynthesis; (R)-4'-phosphopantothenate -> coenzyme A biosynthesis I (prokaryotic); L-valine -> L-valine biosynthesis; (R)-4'-phosphopantothenate -> coenzyme A biosynthesis I (prokaryotic); 3-methyl-2-oxobutanoate -> L-valine biosynthesis
Evidence in the reference record: experimental

Summary (from the reference record of this pathway):
Pantothenate (vitamin B5) is the universal precursor for the synthesis of the 4'-phosphopantetheine moiety of coenzyme A and acyl carrier protein. Only plants and microorganisms can synthesize pantothenate de novo. In contrast to the bacterial biosynthesis of pantothenate (phosphopantothenate biosynthesis I), plant pathways for pantothenate formation are incomplete. Feeding studies in Pisum sativum leaf discs support the existence of a similar biosynthesis pathway of pantothenate via pantoate: when fed with [14C]valine, the radiolabel was incorporated into α-oxoisovalerate, oxopantoate and pantoate. A number of enzymes involved in pantothenate biosynthesis have recently been studied in Arabidopsis through complementation experiments using E.coli pantothenate biosynthetic mutants [PMID 14675432]. The origin of plant β-alanine is uncertain but appears to be different from that of bacteria which synthesize it from L-aspartate. Instead plants seem to produce β-alanine from a variety of other sources, like polyamines, uracil and propionate (see β-alanine biosynthesis II).
